Organism: Salvia bowleyana
Source: MapMan bin assignment (PLAZA 5.0)

Genes assigned to this bin (3):
- SalBow4G1582
- SalBow5G5577
- SalBow7G4424

MapMan bin: Coenzyme metabolism > tetrahydrofolate metabolism > p-aminobenzoate biosynthesis > aminodeoxychorismate lyase
Identifier: 7.5.1.2
Parent bin: Coenzyme metabolism > tetrahydrofolate metabolism > p-aminobenzoate biosynthesis
